Methionine and cysteine metabolism in Pseudomonas nitroreducens HBP1
Subsystem of AGORA2 Pseudomonas nitroreducens HBP1, a genome-scale metabolic model of Pseudomonas nitroreducens HBP1, version 2.01. It holds 28 reactions and 37 genes.
Reactions are grouped by the subsystem they have in other AGORA2 strains.

reaction | equation | compartment | EC | gene rule | PMID
5MTHCYST: Methyltransferase | 5 Methyltetrahydropteroyltri L glutamate + S-Adenosyl-L-homocysteine + proton <=> S-Adenosyl-L-methionine + Tetrahydropteroyltri L glutamate | cytoplasm | 2.1.1.- | g.214879.CDS.6851 | -
AHC: Adenosylhomocysteinase | S-Adenosyl-L-homocysteine + Water <=> Adenosine + L-homocysteine | cytoplasm | 3.3.1.1 | g.214879.CDS.2768 or g.214879.CDS.3658 or g.214879.CDS.3428 or g.214879.CDS.1601 or g.214879.CDS.3588 or g.214879.CDS.4873 or g.214879.CDS.4779 or g.214879.CDS.1977 | -
AHSERL3: O-Acetyl-L-homoserine acetate-lyase | O-Acetyl-L-homoserine + Reduced thioredoxin + thiosulfate(2-) <=> Acetate + proton + L-homocysteine + Sulfite + Oxidized thioredoxin | cytoplasm | 2.5.1.49 | g.214879.CDS.635 or g.214879.CDS.1279 or g.214879.CDS.6169 or g.214879.CDS.164 or g.214879.CDS.2375 | -
CYSS3r: cysteine synthase (Thiosulfate) | O-Acetyl-L-serine + Reduced thioredoxin + thiosulfate(2-) <=> Acetate + L-cysteine + proton + Sulfite + Oxidized thioredoxin | cytoplasm | 2.5.1.47 | g.214879.CDS.4575 | -
CYSDS: Cysteine Desulfhydrase | L-cysteine + Water => Hydrogen sulfide + Ammonium + Pyruvate | cytoplasm | 4.4.1.1 | g.214879.CDS.6622 or g.214879.CDS.5077 | -
AHSERL2: O-acetylhomoserine (thiol)-lyase | O-Acetyl-L-homoserine + Hydrogen sulfide => Acetate + proton + L-homocysteine | cytoplasm | 2.5.1.49 | g.214879.CDS.6169 or g.214879.CDS.164 or g.214879.CDS.635 or g.214879.CDS.1279 or g.214879.CDS.2375 | -
CYSTS: Cystathionine Beta-Synthase | L-homocysteine + L-serine => L-cystathionine + Water | cytoplasm | 4.2.1.22 | g.214879.CDS.6751 or g.214879.CDS.6751 | -
CYSTGL: Cystathionine G-Lyase | L-cystathionine + Water => 2-Oxobutanoate + L-cysteine + Ammonium | cytoplasm | 4.4.1.1 | g.214879.CDS.6622 | -
METB1: O-Acetyl-L-homoserine succinate-lyase (adding cysteine) | O-Acetyl-L-homoserine + L-cysteine => Acetate + L-cystathionine + proton | cytoplasm | 2.5.1.48 | g.214879.CDS.3073 | -
CYSTL: cystathionine b-lyase | L-cystathionine + Water => L-homocysteine + Ammonium + Pyruvate | cytoplasm | 4.4.1.8 | g.214879.CDS.5077 | -
METS: Methionine Synthase | 5-Methyltetrahydrofolate + L-homocysteine => proton + L-methionine + 5,6,7,8-Tetrahydrofolate | cytoplasm | 2.1.1.13 | g.214879.CDS.1264 or g.214879.CDS.1117 | -
METAT: Methionine Adenosyltransferase | ATP + Water + L-methionine => S-Adenosyl-L-methionine + hydrogenphosphate + Diphosphate | cytoplasm | 2.5.1.6 | g.214879.CDS.2059 | -
METGL: methionine g lyase | Water + L-methionine => 2-Oxobutanoate + Methanethiol + Ammonium | cytoplasm | 4.4.1.11 | g.214879.CDS.2980 | -
METSOXR1r: L-methionine-S-oxide reductase, reversible | L-Methionine Sulfoxide + Reduced thioredoxin <=> Water + L-methionine + Oxidized thioredoxin | cytoplasm | 1.8.4.13, 1.8.4.14 | g.214879.CDS.1961 | -
MTHPTGHM: 5 methyltetrahydropteroyltriglutamate homocysteine S methyltransferase | 5 Methyltetrahydropteroyltri L glutamate + L-homocysteine => L-methionine + Tetrahydropteroyltri L glutamate | cytoplasm | 2.1.1.14 | g.214879.CDS.6851 | -
SHSL1r: O-succinylhomoserine lyase reversible | L-cysteine + O-Succinyl-L-homoserine <=> L-cystathionine + proton + Succinate | cytoplasm | 4.2.99.9 | g.214879.CDS.3073 | -
CYSS: cysteine synthase | O-Acetyl-L-serine + Hydrogen sulfide => Acetate + L-cysteine + proton | cytoplasm | 2.5.1.47 | g.214879.CDS.4575 or g.214879.CDS.4222 or g.214879.CDS.5170 | -
SHSL2: O-succinylhomoserine lyase (H2S), irreversible | Hydrogen sulfide + O-Succinyl-L-homoserine => proton + L-homocysteine + Succinate | cytoplasm | 4.2.99.9 | g.214879.CDS.6169 or g.214879.CDS.2375 | -
HKMPPI: 2-Hydroxy-3-keto-5-methylthiopentenyl-1-phosphate isomerase | 2-Hydroxy-3-keto-5-methylthiopentenyl-1-phosphate => 2,3-diketo-5-methylthio-1-phosphopentane | cytoplasm | 5.3.2.5 | g.214879.CDS.4844 | -
DKMPPD3: Acireductone Synthase (Homo Sapiens) | 2,3-diketo-5-methylthio-1-phosphopentane + Water => 1,2-Dihydroxy-5-(Methylthio)Pent-1-En-3-One + proton + hydrogenphosphate | cytoplasm | - | g.214879.CDS.4844 | -
DKMPPD2: Acireductone Dixoygenase 1 (Homo Sapiens) | 1,2-Dihydroxy-5-(Methylthio)Pent-1-En-3-One + O2 => 2-keto-4-methylthiobutyrate + Formate + proton | cytoplasm | - | g.214879.CDS.4713 | -
HSERTA: homoserine O-trans-acetylase | Acetyl-CoA + L-homoserine <=> O-Acetyl-L-homoserine + Coenzyme A | cytoplasm | 2.3.1.31 | g.214879.CDS.5973 or g.214879.CDS.2234 | -
MCLOR: 3-Mercaptolactate:NAD+ Oxidoreductase | 3-Mercaptolactate + Nicotinamide adenine dinucleotide <=> proton + 3-mercaptopyruvate + Nicotinamide adenine dinucleotide - reduced | cytoplasm | 1.1.1.27 | g.214879.CDS.2954 | -
MCPST: 3-Mercaptopyruvate Sulfurtransferase | hydrogen cyanide + 3-mercaptopyruvate => proton + Pyruvate + thiocyanate | cytoplasm | 2.8.1.2 | g.214879.CDS.2330 | -
RE3009C | Phosphoadenosine phosphosulfate + Reduced thioredoxin => 2 proton + adenosine 3,5-bismonophosphate(4-) + Sulfite + Oxidized thioredoxin | cytoplasm | - | g.214879.CDS.4305 and g.214879.CDS.4305 | -
SERATi: Serine acetyltransferase (EC 2.3.1.30) | Acetyl-CoA + L-serine => O-Acetyl-L-serine + Coenzyme A | cytoplasm | 2.3.1.30 | g.214879.CDS.6415 or g.214879.CDS.1014 | -
SHSL4: O-succinylhomoserine lyase (elimination) | Water + O-Succinyl-L-homoserine => 2-Oxobutanoate + proton + Ammonium + Succinate | cytoplasm | - | g.214879.CDS.3073 | -
r0060: L-Serine Ammonia-Lyase Ec:4.3.1.17 | L-serine => Ammonium + Pyruvate | cytoplasm | 4.3.1.17 | g.214879.CDS.4555 or g.214879.CDS.5136 | -